One carbon pool by folate - Pseudomonas sp. StFLB209
KEGG pathway pses00670
Organism: Pseudomonas sp. StFLB209 (Prokaryotes > Bacteria > other Gammaproteobacteria > Pseudomonas)
Projected from a reference pathway through KEGG orthologs, so not all of it need apply to this organism.
Class: Metabolism > Metabolism of cofactors and vitamins

C1-unit interconversion, prokaryotes (module M00140, partly present):
1) Tetrahydrofolate <=> 5,10-Methylenetetrahydrofolate. 5,10-Methylenetetrahydrofolate + Glycine + H2O <=> Tetrahydrofolate + L-Serine (R00945, EC 2.1.2.1). Catalysed by glycine hydroxymethyltransferase: PSCI_1318, glyA (PSCI_1044), PSCI_4491.
2) 5,10-Methylenetetrahydrofolate <=> 5,10-Methenyltetrahydrofolate. 5,10-Methylenetetrahydrofolate + NADP+ <=> 5,10-Methenyltetrahydrofolate + NADPH (R01220, EC 1.5.1.5). Catalysed by methylenetetrahydrofolate dehydrogenase (NADP+) / methenyltetrahydrofolate cyclohydrolase: PSCI_3588, PSCI_4493, PSCI_4658, PSCI_4793.
3) 5,10-Methenyltetrahydrofolate <=> 10-Formyltetrahydrofolate. 5,10-Methenyltetrahydrofolate + H2O <=> 10-Formyltetrahydrofolate + H+ (R01655, EC 3.5.4.9). Catalysed by methylenetetrahydrofolate dehydrogenase (NADP+) / methenyltetrahydrofolate cyclohydrolase: PSCI_3588, PSCI_4493, PSCI_4658, PSCI_4793.
4) 10-Formyltetrahydrofolate <=> Tetrahydrofolate. Reaction R00943. No gene is listed for this step.

Further reactions:
  5-Methyltetrahydrofolate <=> Tetrahydrofolate. 5-Methyltetrahydrofolate + L-Homocysteine <=> Tetrahydrofolate + L-Methionine (R00946, EC 2.1.1.13). Catalysed by 5-methyltetrahydrofolate--homocysteine methyltransferase: metH (PSCI_4329).
  Tetrahydrofolate <=> 5,10-Methylenetetrahydrofolate. [Protein]-S8-aminomethyldihydrolipoyllysine + Tetrahydrofolate <=> Dihydrolipoylprotein + 5,10-Methylenetetrahydrofolate + Ammonia (R04125, EC 2.1.2.10). Catalysed by glycine cleavage system T protein (aminomethyltransferase): gcvT (PSCI_1437), PSCI_0692.
  5,10-Methylenetetrahydrofolate <=> Dihydrofolate. dUMP + 5,10-Methylenetetrahydrofolate <=> Dihydrofolate + dTMP (R02101, EC 2.1.1.45). Catalysed by thymidylate synthase: thyA (PSCI_1976).
  Dihydrofolate <=> Tetrahydrofolate. Tetrahydrofolate + NAD+ <=> Dihydrofolate + NADH + H+ (R00936, EC 1.5.1.3). Catalysed by dihydrofolate reductase: PSCI_2163; dihydromonapterin reductase / dihydrofolate reductase: PSCI_0766.
  Dihydrofolate <=> Tetrahydrofolate. Tetrahydrofolate + NADP+ <=> Dihydrofolate + NADPH + H+ (R00939, EC 1.5.1.3). Catalysed by dihydrofolate reductase: PSCI_2163; dihydromonapterin reductase / dihydrofolate reductase: PSCI_0766.
  5,10-Methylenetetrahydrofolate => 5-Methyltetrahydrofolate. 5-Methyltetrahydrofolate + NAD+ <=> 5,10-Methylenetetrahydrofolate + NADH + H+ (R07168, EC 1.5.1.54). Catalysed by methylenetetrahydrofolate reductase (NADH): PSCI_2104, PSCI_4763.
  5,10-Methenyltetrahydrofolate => Folinic acid. Folinic acid <=> 5,10-Methenyltetrahydrofolate + H2O (R02300, EC 2.1.2.10). Catalysed by glycine cleavage system T protein (aminomethyltransferase): gcvT, PSCI_0692.
  Folinic acid => 5,10-Methenyltetrahydrofolate. ATP + Folinic acid + H+ <=> ADP + Orthophosphate + 5,10-Methenyltetrahydrofolate (R02301, EC 6.3.3.2). Catalysed by 5-formyltetrahydrofolate cyclo-ligase: PSCI_1446.
  5,10-Methenyltetrahydrofolate => Tetrahydrofolate. 5'-Phosphoribosylglycinamide + 5,10-Methenyltetrahydrofolate + H2O <=> 5'-Phosphoribosyl-N-formylglycinamide + Tetrahydrofolate (R04326, EC 2.1.2.2). Catalysed by phosphoribosylglycinamide formyltransferase 1: purN (PSCI_0391).
  10-Formyltetrahydrofolate => Tetrahydrofolate. 10-Formyltetrahydrofolate + H2O <=> Formate + Tetrahydrofolate (R00944, EC 3.5.1.10). Catalysed by formyltetrahydrofolate deformylase: purU (PSCI_1313), purU (PSCI_2940), purU (PSCI_4494), PSCI_4792.
  10-Formyltetrahydrofolate => Tetrahydrofolate. L-Methionyl-tRNA + 10-Formyltetrahydrofolate <=> Tetrahydrofolate + N-Formylmethionyl-tRNA (R03940, EC 2.1.2.9). Catalysed by methionyl-tRNA formyltransferase: fmt (PSCI_1692).
  10-Formyltetrahydrofolate <=> Tetrahydrofolate. 10-Formyltetrahydrofolate + 5'-Phosphoribosylglycinamide <=> Tetrahydrofolate + 5'-Phosphoribosyl-N-formylglycinamide (R04325, EC 2.1.2.2). Catalysed by phosphoribosylglycinamide formyltransferase 1: purN.
  10-Formyltetrahydrofolate <=> Tetrahydrofolate. 10-Formyltetrahydrofolate + 1-(5'-Phosphoribosyl)-5-amino-4-imidazolecarboxamide <=> Tetrahydrofolate + 1-(5'-Phosphoribosyl)-5-formamido-4-imidazolecarboxamide (R04560, EC 2.1.2.3). Catalysed by phosphoribosylaminoimidazolecarboxamide formyltransferase / IMP cyclohydrolase: purH (PSCI_2423).
  Folate => Tetrahydrofolate. Tetrahydrofolate + 2 NAD+ <=> Folate + 2 NADH + 2 H+ (R00937, EC 1.5.1.3). Catalysed by dihydrofolate reductase: PSCI_2163.
  Folate => Tetrahydrofolate. Tetrahydrofolate + 2 NADP+ <=> Folate + 2 NADPH + 2 H+ (R00940, EC 1.5.1.3). Catalysed by dihydrofolate reductase: PSCI_2163.
  Folate <=> Dihydrofolate. Dihydrofolate + NAD+ <=> Folate + NADH + H+ (R02235, EC 1.5.1.3). Catalysed by dihydrofolate reductase: PSCI_2163.
  Folate <=> Dihydrofolate. Dihydrofolate + NADP+ <=> Folate + NADPH + H+ (R02236, EC 1.5.1.3). Catalysed by dihydrofolate reductase: PSCI_2163.

Modules complete in this genome:
  Tetrahydrofolate biosynthesis, GTP => THF (M00126)
  Betaine biosynthesis, choline => betaine (M00555)
  Glycine cleavage system (M00621)
